# Francisella tularensis FAM SR-2

Carbohydrate-active enzymes of this genome, by CAZy family (locus or protein name [GenBank protein]).
Taxonomy ID: 263
Lineage: cellular organisms; Bacteria; Pseudomonadati; Pseudomonadota; Gammaproteobacteria; Thiotrichales; Francisellaceae; Francisella
Glycoside Hydrolases (GH) in 22 proteins; GlycosylTransferases (GT) in 20 proteins; Carbohydrate Esterases (CE) in 2 proteins; Auxiliary Activitys (AA) in 1 proteins; Carbohydrate-Binding Modules (CBM) in 7 proteins

GH3
  LVB09_04880 [UJM47703.1]
  LVB09_08440 [UJM48323.1]
GH18
  LVB09_08585 [UJM48350.1]
  LVB09_09440 [UJM48501.1]
  LVB09_00335 [UJM48592.1]
GH18+CBM5+CBM5
  LVB09_03765 [UJM49210.1]
GH20
  LVB09_03185 (fragment) [UJM49107.1]
GH23
  LVB09_02090 [UJM48916.1]
GH31
  LVB09_05435 (fragment) [UJM47805.1]
  LVB09_05440 (fragment) [UJM47806.1]
GH32
  LVB09_08870 [UJM48403.1]
GH33
  LVB09_02085 [UJM48915.1]
GH42
  LVB09_02240 (fragment) [UJM48942.1]
GH73
  LVB09_05330 [UJM47785.1]
  LVB09_06630 [UJM48019.1]
GH77
  LVB09_02185 (MalQ) [UJM48934.1]
GH102
  LVB09_06765 [UJM48045.1]
GHnc
  LVB09_09080 [UJM48442.1]
  LVB09_02815 [UJM49043.1]
  LVB09_05475 [UJM47813.1]
GT2
  LVB09_08785 [UJM48387.1]
  LVB09_07820 [UJM48221.1]
  LVB09_07700 [UJM48205.1]
  LVB09_04190 [UJM49286.1]
  LVB09_02365 [UJM48964.1]
  LVB09_04185 [UJM49285.1]
GT4
  LVB09_04195 [UJM49287.1]
  LVB09_04160 [UJM49280.1]
  LVB09_07865 [UJM48230.1]
  LVB09_07845 [UJM48226.1]
  LVB09_00040 (fragment) [UJM48540.1]
  LVB09_06575 [UJM48008.1]
GT5
  LVB09_02175 (GlgA) [UJM48932.1]
GT8
  LVB09_06585 [UJM48010.1]
GT19
  LVB09_08455 (LpxB) [UJM48326.1]
GT28
  LVB09_04280 (MurG) [UJM49298.1]
GT30
  LVB09_08415 (WaaA) [UJM48319.1]
GT35
  LVB09_02180 [UJM48933.1]
GT119
  LVB09_02355 (FtsW) [UJM48962.1]
GT121
  LVB09_06590 [UJM48011.1]
CE9
  LVB09_06205 (NagA) [UJM47942.1]
CE11
  LVB09_01000 (LpxC) [UJM48713.1]
AA10+CBM5
  LVB09_04300 [UJM49302.1]
CBM5+CBM5
  LVB09_08590 [UJM48351.1]
CBM48+GH13
  LVB09_02160 (GlgB) [UJM48929.1]
  LVB09_02155 (PulA) [UJM48928.1]
CBM73+CBM5
  LVB09_08500 (fragment) [UJM48335.1]